EMBL GEMs Streptomyces flavidovirens DSM 40150: Amino Acid Metabolism
Organism: Streptomyces flavidovirens DSM 40150
3 reactions and 6 genes.
The model file names no subsystems; reactions are grouped by the subsystem or pathway that their identifiers have in BiGG, VMH, KEGG or MetaCyc, so a group may be only a fragment of its pathway.

- L-Alanine + H2O + Nicotinamide adenine dinucleotide -> H+ + Nicotinamide adenine dinucleotide - reduced + Ammonium + Pyruvate in the cytosol. L-alanine dehydrogenase (EC 1.4.1.1), encoded by WP_028815605.1.
- Glyceraldehyde 3-phosphate + L-Glutamine + Alpha-D-Ribose 5-phosphate -> L-Glutamate + H+ + 3 H2O + Phosphate + Pyridoxal 5'-phosphate in the cytosol. Pyridoxal-5-phosphate synthase, encoded by WP_028814107.1 and WP_028814108.1.
- N2-Acetyl-L-ornithine + L-Glutamate <-> N-Acetyl-L-glutamate + Ornithine in the cytosol. Ornithine transacetylase (EC 2.3.1.35), encoded by WP_028810860.1 or WP_028815410.1 or WP_051338292.1.